Organism: Planococcus massiliensis. Proteins placed by automatic annotation (unreviewed entries).

Sub-pathway: FAD from FMN
Step 1 of 1: FAD synthase (EC 2.7.7.2); riboflavin kinase (EC 2.7.1.26). Genes: ribF (BN1080_01420, A0A098EMG1)
  FMN + ATP + H(+) = FAD + diphosphate [RHEA:17237]
  riboflavin + ATP = FMN + ADP + H(+) [RHEA:14357]

Pathway: FAD biosynthesis (cofactor biosynthesis) in Planococcus massiliensis.
